A KEGG organism pathway
Organism: Aeromonas simiae (Prokaryotes > Bacteria > other Gammaproteobacteria > Aeromonas)
Projected from a reference pathway through KEGG orthologs, so not all of it need apply to this organism.

## Reaction sequence 1
1) Phosphoenolpyruvate + D-Erythrose 4-phosphate => 2-Dehydro-3-deoxy-D-arabino-heptonate 7-phosphate. Phosphoenolpyruvate + D-Erythrose 4-phosphate + H2O <=> 2-Dehydro-3-deoxy-D-arabino-heptonate 7-phosphate + Orthophosphate (R01826, EC 2.5.1.54). Catalysed by 3-deoxy-7-phosphoheptulonate synthase: FE240_05825, FE240_07480, aroG (FE240_09140); 3-deoxy-7-phosphoheptulonate synthase: aroF (FE240_04440).
2) 2-Dehydro-3-deoxy-D-arabino-heptonate 7-phosphate => 3-Dehydroquinate. 2-Dehydro-3-deoxy-D-arabino-heptonate 7-phosphate <=> 3-Dehydroquinate + Orthophosphate (R03083, EC 4.2.3.4). Catalysed by 3-dehydroquinate synthase: aroB (FE240_02305).
3) 3-Dehydroquinate <=> 3-Dehydroshikimate. 3-Dehydroquinate <=> 3-Dehydroshikimate + H2O (R03084, EC 4.2.1.10). Catalysed by 3-dehydroquinate dehydratase II: aroQ (FE240_04750).
4) 3-Dehydroshikimate <=> Shikimate. Shikimate + NADP+ <=> 3-Dehydroshikimate + NADPH + H+ (R02413, EC 1.1.1.25). Catalysed by shikimate dehydrogenase: aroE (FE240_16440).
5) Shikimate => Shikimate 3-phosphate. ATP + Shikimate <=> ADP + Shikimate 3-phosphate (R02412, EC 2.7.1.71). Catalysed by shikimate kinase: aroK (FE240_02300).
6) Shikimate 3-phosphate <=> 5-O-(1-Carboxyvinyl)-3-phosphoshikimate. Phosphoenolpyruvate + Shikimate 3-phosphate <=> Orthophosphate + 5-O-(1-Carboxyvinyl)-3-phosphoshikimate (R03460, EC 2.5.1.19). Catalysed by 3-phosphoshikimate 1-carboxyvinyltransferase: aroA (FE240_09145).
7) 5-O-(1-Carboxyvinyl)-3-phosphoshikimate => Chorismate. 5-O-(1-Carboxyvinyl)-3-phosphoshikimate <=> Chorismate + Orthophosphate (R01714, EC 4.2.3.5). Catalysed by chorismate synthase: aroC (FE240_09190).

## Reaction sequence 2
1) Chorismate => Anthranilate. Chorismate + Ammonia <=> Anthranilate + Pyruvate + H2O (R00985, EC 4.1.3.27). Catalysed by anthranilate synthase component I: FE240_04435; anthranilate synthase component II: FE240_04430. Alternatively: Chorismate + L-Glutamine <=> Anthranilate + Pyruvate + L-Glutamate (R00986, EC 4.1.3.27). Catalysed by anthranilate synthase component I: FE240_04435; anthranilate synthase component II: FE240_04430.
2) Anthranilate <=> N-(5-Phospho-D-ribosyl)anthranilate. N-(5-Phospho-D-ribosyl)anthranilate + Diphosphate <=> Anthranilate + 5-Phospho-alpha-D-ribose 1-diphosphate (R01073, EC 2.4.2.18). Catalysed by anthranilate phosphoribosyltransferase: trpD (FE240_04425).
3) N-(5-Phospho-D-ribosyl)anthranilate <=> 1-(2-Carboxyphenylamino)-1-deoxy-D-ribulose 5-phosphate (R03509, EC 5.3.1.24). Catalysed by indole-3-glycerol phosphate synthase / phosphoribosylanthranilate isomerase: trpCF (FE240_04420).
4) 1-(2-Carboxyphenylamino)-1-deoxy-D-ribulose 5-phosphate <=> Indoleglycerol phosphate. 1-(2-Carboxyphenylamino)-1-deoxy-D-ribulose 5-phosphate <=> Indoleglycerol phosphate + CO2 + H2O (R03508, EC 4.1.1.48). Catalysed by indole-3-glycerol phosphate synthase / phosphoribosylanthranilate isomerase: trpCF.
5) Indoleglycerol phosphate <=> L-Tryptophan. L-Serine + Indoleglycerol phosphate <=> L-Tryptophan + D-Glyceraldehyde 3-phosphate + H2O (R02722, EC 4.2.1.20). Catalysed by tryptophan synthase alpha chain: trpA (FE240_04410); tryptophan synthase beta chain: trpB (FE240_04415).

## Reaction sequence 3
1) Chorismate <=> Prephenate (R01715, EC 5.4.99.5). Catalysed by chorismate mutase / prephenate dehydratase: FE240_12700; chorismate mutase / prephenate dehydrogenase: tyrA (FE240_05830).
2) Prephenate => Phenylpyruvate. Prephenate <=> Phenylpyruvate + H2O + CO2 (R01373, EC 4.2.1.51). Catalysed by chorismate mutase / prephenate dehydratase: FE240_12700.
3) Phenylpyruvate <=> L-Phenylalanine. L-Phenylalanine + 2-Oxoglutarate <=> Phenylpyruvate + L-Glutamate (R00694, EC 2.6.1.1, 2.6.1.57, 2.6.1.9). Catalysed by aspartate aminotransferase: FE240_06220; histidinol-phosphate aminotransferase: hisC (FE240_10500); aromatic-amino-acid transaminase: FE240_16210.

## Reaction sequence 4
1) Chorismate <=> Prephenate. Reaction R01715 (FE240_12700, tyrA), as in step 1 of reaction sequence 3.
2) Prephenate <=> 3-(4-Hydroxyphenyl)pyruvate. Prephenate + NAD+ <=> 3-(4-Hydroxyphenyl)pyruvate + CO2 + NADH + H+ (R01728, EC 1.3.1.12). Catalysed by chorismate mutase / prephenate dehydrogenase: tyrA.
3) 3-(4-Hydroxyphenyl)pyruvate <=> L-Tyrosine. L-Tyrosine + 2-Oxoglutarate <=> 3-(4-Hydroxyphenyl)pyruvate + L-Glutamate (R00734, EC 2.6.1.1, 2.6.1.57, 2.6.1.9). Catalysed by aspartate aminotransferase: FE240_06220; histidinol-phosphate aminotransferase: hisC; aromatic-amino-acid transaminase: FE240_16210.

## Further reactions
Prephenate => L-Arogenate. Oxaloacetate + L-Arogenate <=> L-Aspartate + Prephenate (R01731, EC 2.6.1.57). Catalysed by aromatic-amino-acid transaminase: FE240_16210.
L-Arogenate => L-Phenylalanine. L-Arogenate <=> L-Phenylalanine + H2O + CO2 (R00691, EC 4.2.1.51). Catalysed by chorismate mutase / prephenate dehydratase: FE240_12700.
Indoleglycerol phosphate <=> Indole. Indoleglycerol phosphate <=> Indole + D-Glyceraldehyde 3-phosphate (R02340, EC 4.2.1.20). Catalysed by tryptophan synthase alpha chain: trpA; tryptophan synthase beta chain: trpB.
Indole => L-Tryptophan. L-Serine + Indole <=> L-Tryptophan + H2O (R00674, EC 4.2.1.20). Catalysed by tryptophan synthase alpha chain: trpA; tryptophan synthase beta chain: trpB.
L-Phenylalanine => L-Tyrosine. Tetrahydrobiopterin + L-Phenylalanine + Oxygen <=> Dihydrobiopterin + L-Tyrosine + H2O (R01795, EC 1.14.16.1). Catalysed by phenylalanine-4-hydroxylase: FE240_09280.

The pathway described above: Phenylalanine, tyrosine and tryptophan biosynthesis - Aeromonas simiae
KEGG pathway asim00400
Class: Metabolism > Amino acid metabolism

## Modules complete in this genome
Shikimate pathway, phosphoenolpyruvate + erythrose-4P => chorismate (M00022)
Tryptophan biosynthesis, chorismate => tryptophan (M00023)
Phenylalanine biosynthesis, chorismate => phenylpyruvate => phenylalanine (M00024)
Tyrosine biosynthesis, chorismate => HPP => tyrosine (M00025)
